Cell Envelope Biosynthesis in Alicyclobacillus acidiphilus NBRC 100859
Subsystem of EMBL GEMs Alicyclobacillus acidiphilus NBRC 100859, a genome-scale metabolic model of Alicyclobacillus acidiphilus NBRC 100859. It holds 121 reactions and 55 genes.
The model file names no subsystems; reactions are grouped by the subsystem or pathway that their identifiers have in BiGG, VMH, KEGG or MetaCyc, so a group may be only a fragment of its pathway.

- Acetoacetyl-ACP + H+ + NADPH <-> (3R)-3-Hydroxyacyl-[acyl-carrier protein] + NADP+ in the cytosol. 3-oxoacyl-[acyl-carrier-protein] reductase (n-C4:0) (EC 1.1.1.100), encoded by WP_067620944.1 or WP_067621333.1 or WP_067621478.1 or WP_067621543.1.
- (3R)-3-Hydroxyacyl-[acyl-carrier protein] -> But-2-enoyl-[acyl-carrier protein] + H2O in the cytosol. 3-hydroxyacyl-[acyl-carrier-protein] dehydratase (n-C4:0) (EC 4.2.1.58), encoded by WP_067625737.1.
- But-2-enoyl-[acyl-carrier protein] + H+ + NADH -> Butyryl-ACP (n-C4:0ACP) + NAD+ in the cytosol. Enoyl-[acyl-carrier-protein] reductase (NADH) (n-C4:0) (EC 2.3.1.-), encoded by WP_083511672.1.
- Butyryl-ACP (n-C4:0ACP) + H+ + Malonyl-[acyl-carrier protein] -> 3-Oxohexanoyl-[acyl-carrier protein] + Acyl carrier protein + CO2 in the cytosol. 3-oxoacyl-[acyl-carrier-protein] synthase (n-C6:0) (EC 2.3.1.86), encoded by WP_067621335.1 or WP_067621374.1.
- 3-Oxohexanoyl-[acyl-carrier protein] + H+ + NADPH <-> (R)-3-Hydroxyhexanoyl-[acyl-carrier protein] + NADP+ in the cytosol. 3-oxoacyl-[acyl-carrier-protein] reductase (n-C6:0) (EC 2.3.1.86), encoded by WP_067620944.1 or WP_067621333.1 or WP_067621478.1 or WP_067621543.1.
- (R)-3-Hydroxyhexanoyl-[acyl-carrier protein] -> H2O + Trans-Hex-2-enoyl-[acyl-carrier protein] in the cytosol. 3-hydroxyacyl-[acyl-carrier-protein] dehydratase (n-C6:0) (EC 4.2.1.59), encoded by WP_067625737.1.
- H+ + NADH + Trans-Hex-2-enoyl-[acyl-carrier protein] -> Hexanoyl-ACP (n-C6:0ACP) + NAD+ in the cytosol. Enoyl-[acyl-carrier-protein] reductase (NADH) (n-C6:0) (EC 2.3.1.-), encoded by WP_083511672.1.
- H+ + Hexanoyl-ACP (n-C6:0ACP) + Malonyl-[acyl-carrier protein] -> 3-Oxooctanoyl-[acyl-carrier protein] + Acyl carrier protein + CO2 in the cytosol. 3-oxoacyl-[acyl-carrier-protein] synthase (n-C8:0) (EC 2.3.1.86), encoded by WP_067621335.1 or WP_067621374.1.
- 3-Oxooctanoyl-[acyl-carrier protein] + H+ + NADPH <-> (R)-3-Hydroxyoctanoyl-[acyl-carrier protein] + NADP+ in the cytosol. 3-oxoacyl-[acyl-carrier-protein] reductase (n-C8:0) (EC 2.3.1.86), encoded by WP_067620944.1 or WP_067621333.1 or WP_067621478.1 or WP_067621543.1.
- (R)-3-Hydroxyoctanoyl-[acyl-carrier protein] -> H2O + Trans-Oct-2-enoyl-[acyl-carrier protein] in the cytosol. 3-hydroxyacyl-[acyl-carrier-protein] dehydratase (n-C8:0) (EC 4.2.1.59), encoded by WP_067625737.1.
- H+ + NADH + Trans-Oct-2-enoyl-[acyl-carrier protein] -> NAD+ + Octanoyl-ACP (n-C8:0ACP) in the cytosol. Enoyl-[acyl-carrier-protein] reductase (NADH) (n-C8:0) (EC 2.3.1.-), encoded by WP_083511672.1.
- H+ + Malonyl-[acyl-carrier protein] + Octanoyl-ACP (n-C8:0ACP) -> 3-Oxodecanoyl-[acyl-carrier protein] + Acyl carrier protein + CO2 in the cytosol. 3-oxoacyl-[acyl-carrier-protein] synthase (n-C10:0) (EC 2.3.1.86), encoded by WP_067621335.1 or WP_067621374.1.
- 3-Oxodecanoyl-[acyl-carrier protein] + H+ + NADPH <-> (R)-3-Hydroxydecanoyl-[acyl-carrier protein] + NADP+ in the cytosol. 3-oxoacyl-[acyl-carrier-protein] reductase (n-C10:0) (EC 2.3.1.86), encoded by WP_067620944.1 or WP_067621333.1 or WP_067621478.1 or WP_067621543.1.
- (R)-3-Hydroxydecanoyl-[acyl-carrier protein] -> H2O + Trans-Dec-2-enoyl-[acyl-carrier protein] in the cytosol. 3-hydroxyacyl-[acyl-carrier-protein] dehydratase (n-C10:0) (EC 4.2.1.59), encoded by WP_067625737.1.
- H+ + NADH + Trans-Dec-2-enoyl-[acyl-carrier protein] -> Decanoyl-ACP (n-C10:0ACP) + NAD+ in the cytosol. Enoyl-[acyl-carrier-protein] reductase (NADH) (n-C10:0) (EC 2.3.1.-), encoded by WP_083511672.1.
- Decanoyl-ACP (n-C10:0ACP) + H+ + Malonyl-[acyl-carrier protein] -> 3-Oxododecanoyl-[acyl-carrier protein] + Acyl carrier protein + CO2 in the cytosol. 3-oxoacyl-[acyl-carrier-protein] synthase (n-C12:0) (EC 2.3.1.86), encoded by WP_067621335.1 or WP_067621374.1.
- 3-Oxododecanoyl-[acyl-carrier protein] + H+ + NADPH <-> (R)-3-Hydroxydodecanoyl-[acyl-carrier protein] + NADP+ in the cytosol. 3-oxoacyl-[acyl-carrier-protein] reductase (n-C12:0) (EC 2.3.1.86), encoded by WP_067620944.1 or WP_067621333.1 or WP_067621478.1 or WP_067621543.1.
- (R)-3-Hydroxydodecanoyl-[acyl-carrier protein] -> H2O + Trans-Dodec-2-enoyl-[acyl-carrier protein] in the cytosol. 3-hydroxyacyl-[acyl-carrier-protein] dehydratase (n-C12:0) (EC 4.2.1.59), encoded by WP_067625737.1.
- H+ + NADH + Trans-Dodec-2-enoyl-[acyl-carrier protein] -> Dodecanoyl-ACP (n-C12:0ACP) + NAD+ in the cytosol. Enoyl-[acyl-carrier-protein] reductase (NADH) (n-C12:0) (EC 2.3.1.-), encoded by WP_083511672.1.
- Dodecanoyl-ACP (n-C12:0ACP) + H+ + Malonyl-[acyl-carrier protein] -> 3-Oxotetradecanoyl-[acyl-carrier protein] + Acyl carrier protein + CO2 in the cytosol. 3-oxoacyl-[acyl-carrier-protein] synthase (n-C14:0) (EC 2.3.1.86), encoded by WP_067621335.1 or WP_067621374.1.
- 3-Oxotetradecanoyl-[acyl-carrier protein] + H+ + NADPH <-> (R)-3-Hydroxytetradecanoyl-[acyl-carrier protein] + NADP+ in the cytosol. 3-oxoacyl-[acyl-carrier-protein] reductase (n-C14:0) (EC 2.3.1.86), encoded by WP_067620944.1 or WP_067621333.1 or WP_067621478.1 or WP_067621543.1.
- (R)-3-Hydroxytetradecanoyl-[acyl-carrier protein] -> H2O + Trans-Tetradec-2-enoyl-[acyl-carrier protein] in the cytosol. 3-hydroxyacyl-[acyl-carrier-protein] dehydratase (n-C14:0) (EC 4.2.1.59), encoded by WP_067625737.1.
- H+ + NADH + Trans-Tetradec-2-enoyl-[acyl-carrier protein] -> Myristoyl-ACP (n-C14:0ACP) + NAD+ in the cytosol. Enoyl-[acyl-carrier-protein] reductase (NADH) (n-C14:0) (EC 2.3.1.-), encoded by WP_083511672.1.
- H+ + Malonyl-[acyl-carrier protein] + Myristoyl-ACP (n-C14:0ACP) -> 3-Oxohexadecanoyl-[acyl-carrier protein] + Acyl carrier protein + CO2 in the cytosol. 3-oxoacyl-[acyl-carrier-protein] synthase (n-C16:0) (EC 2.3.1.86), encoded by WP_067621335.1 or WP_067621374.1.
- 3-Oxohexadecanoyl-[acyl-carrier protein] + H+ + NADPH <-> R-3-hydroxypalmitoyl-[acyl-carrier protein] + NADP+ in the cytosol. 3-oxoacyl-[acyl-carrier-protein] reductase (n-C16:0) (EC 2.3.1.86), encoded by WP_067620944.1 or WP_067621333.1 or WP_067621478.1 or WP_067621543.1.
- R-3-hydroxypalmitoyl-[acyl-carrier protein] -> H2O + Trans-Hexadec-2-enoyl-[acyl-carrier protein] in the cytosol. 3-hydroxyacyl-[acyl-carrier-protein] dehydratase (n-C16:0) (EC 4.2.1.59), encoded by WP_067625737.1.
- H+ + NADH + Trans-Hexadec-2-enoyl-[acyl-carrier protein] -> NAD+ + Palmitoyl-ACP (n-C16:0ACP) in the cytosol. Enoyl-[acyl-carrier-protein] reductase (NADH) (n-C16:0) (EC 1.3.1.9), encoded by WP_083511672.1.
- H+ + Malonyl-[acyl-carrier protein] + Palmitoyl-ACP (n-C16:0ACP) -> 3-Oxooctadecanoyl-[acyl-carrier protein] + Acyl carrier protein + CO2 in the cytosol. 3-oxoacyl-[acyl-carrier-protein] synthase (n-C18:0) (EC 2.3.1.41), encoded by WP_067621335.1 or WP_067621374.1.
- 3-Oxooctadecanoyl-[acyl-carrier protein] + H+ + NADPH <-> (R)-3-Hydroxyoctadecanoyl-[acyl-carrier protein] + NADP+ in the cytosol. 3-oxoacyl-[acyl-carrier-protein] reductase (n-C18:0) (EC 1.1.1.100), encoded by WP_067620944.1 or WP_067621333.1 or WP_067621478.1 or WP_067621543.1.
- (R)-3-Hydroxyoctadecanoyl-[acyl-carrier protein] -> H2O + Trans-octadec-2-enoyl-[acyl-carrier protein] in the cytosol. 3-hydroxyacyl-[acyl-carrier-protein] dehydratase (n-C18:0) (EC 4.2.1.61), encoded by WP_067625737.1.
- H+ + NADH + Trans-octadec-2-enoyl-[acyl-carrier protein] -> NAD+ + Octadecanoyl-ACP (n-C18:0ACP) in the cytosol. Enoyl-[acyl-carrier-protein] reductase (NADH) (n-C18:0) (EC 1.3.1.9), encoded by WP_083511672.1.
- Acyl carrier protein + ATP + Tetradecanoate (n-C14:0) -> AMP + Myristoyl-ACP (n-C14:0ACP) + Diphosphate in the cytosol. Acyl-[acyl-carrier-protein] synthetase (n-C14:0) (EC 6.2.1.20), encoded by WP_067620240.1 or WP_067620978.1 or (WP_067620240.1 and WP_067621383.1).
- Acyl carrier protein + ATP + Tetradecenoate (n-C14:1) -> AMP + Diphosphate + Cis-tetradec-7-enoyl-[acyl-carrier protein] (n-C14:1) in the cytosol. Acyl-[acyl-carrier-protein] synthetase  (n-C14:1) (EC 6.2.1.20), encoded by WP_067620240.1 or WP_067620978.1 or (WP_067620240.1 and WP_067621383.1).
- H+ + Malonyl-[acyl-carrier protein] + Cis-tetradec-7-enoyl-[acyl-carrier protein] (n-C14:1) -> 3-oxo-cis-palm-9-eoyl-[acyl-carrier protein] + Acyl carrier protein + CO2 in the cytosol. 3-oxoacyl-[acyl-carrier-protein] synthase (n-C16:1) (EC 2.3.1.41), encoded by WP_067621335.1.
- 3-oxo-cis-palm-9-eoyl-[acyl-carrier protein] + H+ + NADPH -> (R)-3-hydroxy-cis-palm-9-eoyl-[acyl-carrier protein] + NADP+ in the cytosol. 3-oxoacyl-[acyl-carrier-protein] reductase (n-C16:1) (EC 1.1.1.100), encoded by WP_067620944.1 or WP_067621333.1 or WP_067621478.1 or WP_067621543.1.
- (R)-3-hydroxy-cis-palm-9-eoyl-[acyl-carrier protein] -> H2O + Trans-3-cis-9-palmitoleoyl-[acyl-carrier protein] in the cytosol. 3-hydroxyacyl-[acyl-carrier-protein] dehydratase (n-C16:1) (EC 4.2.1.61), encoded by WP_067625737.1.
- H+ + NADH + Trans-3-cis-9-palmitoleoyl-[acyl-carrier protein] -> Cis-hexadec-9-enoyl-[acyl-carrier protein] (n-C16:1) + NAD+ in the cytosol. Enoyl-[acyl-carrier-protein] reductase (NADH) (n-C16:1) (EC 1.3.1.9), encoded by WP_083511672.1.
- H+ + Cis-hexadec-9-enoyl-[acyl-carrier protein] (n-C16:1) + Malonyl-[acyl-carrier protein] -> 3-oxo-cis-vacc-11-enoyl-[acyl-carrier protein] + Acyl carrier protein + CO2 in the cytosol. 3-oxoacyl-[acyl-carrier-protein] synthase (n-C18:1) (EC 2.3.1.179), encoded by WP_067621335.1 or WP_067621374.1.
- 3-oxo-cis-vacc-11-enoyl-[acyl-carrier protein] + H+ + NADPH -> (R)-3-hydroxy-cis-vacc-11-enoyl-[acyl-carrier protein] + NADP+ in the cytosol. 3-oxoacyl-[acyl-carrier-protein] reductase (n-C18:1) (EC 1.1.1.100), encoded by WP_067620944.1 or WP_067621333.1 or WP_067621478.1 or WP_067621543.1.
- (R)-3-hydroxy-cis-vacc-11-enoyl-[acyl-carrier protein] -> H2O + Trans-3-cis-11-vacceoyl-[acyl-carrier protein] in the cytosol. 3-hydroxyacyl-[acyl-carrier-protein] dehydratase (n-C18:1) (EC 4.2.1.61), encoded by WP_067625737.1.
- H+ + NADH + Trans-3-cis-11-vacceoyl-[acyl-carrier protein] -> NAD+ + Cis-octadec-11-enoyl-[acyl-carrier protein] (n-C18:1) in the cytosol. Enoyl-[acyl-carrier-protein] reductase (NADH) (n-C18:1) (EC 1.3.1.9), encoded by WP_083511672.1.
- Acyl carrier protein + ATP + Hexadecanoate (n-C16:0) -> AMP + Palmitoyl-ACP (n-C16:0ACP) + Diphosphate in the cytosol. Acyl-[acyl-carrier-protein] synthetase  (n-C16:0) (EC 6.2.1.20), encoded by WP_067620240.1 or WP_067620978.1 or (WP_067620240.1 and WP_067621383.1).
- Acyl carrier protein + ATP + Hexadecenoate (n-C16:1) -> AMP + Cis-hexadec-9-enoyl-[acyl-carrier protein] (n-C16:1) + Diphosphate in the cytosol. Acyl-[acyl-carrier-protein] synthetase  (n-C16:1), encoded by WP_067620240.1 or WP_067620978.1 or (WP_067620240.1 and WP_067621383.1).
- Acyl carrier protein + ATP + Octadecenoate (n-C18:1) -> AMP + Cis-octadec-11-enoyl-[acyl-carrier protein] (n-C18:1) + Diphosphate in the cytosol. Acyl-[acyl-carrier-protein] synthetase  (n-C18:1), encoded by WP_067620240.1 or WP_067620978.1 or (WP_067620240.1 and WP_067621383.1).
- Acyl carrier protein + ATP + Octadecanoate (n-C18:0) -> AMP + Octadecanoyl-ACP (n-C18:0ACP) + Diphosphate in the cytosol. Acyl-[acyl-carrier-protein] synthetase  (n-C18:0) (EC 6.2.1.20), encoded by WP_067620978.1 or (WP_067620240.1 and WP_067621383.1).
- Acyl carrier protein + ATP + Dodecanoate (n-C12:0) -> AMP + Dodecanoyl-ACP (n-C12:0ACP) + Diphosphate in the cytosol. Acyl-[acyl-carrier-protein] synthetase  (n-C12:0) (EC 6.2.1.), encoded by WP_067620978.1 or (WP_067620240.1 and WP_067621383.1).
- Acyl carrier protein + ATP + Decanoate (n-C10:0) -> AMP + Decanoyl-ACP (n-C10:0ACP) + Diphosphate in the cytosol. Acyl-[acyl-carrier-protein] synthetase  (n-C10:0) (EC 6.2.1.20), encoded by WP_067620978.1 or (WP_067620240.1 and WP_067621383.1).
- Acyl carrier protein + ATP + Octanoate (n-C8:0) -> AMP + Octanoyl-ACP (n-C8:0ACP) + Diphosphate in the cytosol. Acyl-[acyl-carrier-protein] synthetase  (n-C8:0) (EC 6.2.1.), encoded by WP_067620978.1 or (WP_067620240.1 and WP_067621383.1).
- H2O + Octanoyl-ACP (n-C8:0ACP) -> Acyl carrier protein + H+ + Octanoate (n-C8:0) in the cytosol. Fatty-acyl-ACP hydrolase (EC 3.1.2.21), no gene assigned.
- Trans-Dec-2-enoyl-[acyl-carrier protein] <-> Cis-dec-3-enoyl-[acyl-carrier protein] (n-C10:1) in the cytosol. Trans-2-decenoyl-ACP isomerase, no gene assigned.
- Cis-dec-3-enoyl-[acyl-carrier protein] (n-C10:1) + H+ + Malonyl-[acyl-carrier protein] -> 3-oxo-cis-dodec-5-enoyl-[acyl-carrier protein] + Acyl carrier protein + CO2 in the cytosol. 3-oxoacyl-[acyl-carrier-protein] synthase (n-C12:1) (EC 2.3.1.41), encoded by WP_067621335.1.
- 3-oxo-cis-dodec-5-enoyl-[acyl-carrier protein] + H+ + NADPH -> (R)-3-hydroxy-cis-dodec-5-enoyl-[acyl-carrier protein] + NADP+ in the cytosol. 3-oxoacyl-[acyl-carrier-protein] reductase (n-C12:1) (EC 1.1.1.100), encoded by WP_067620944.1 or WP_067621333.1 or WP_067621478.1 or WP_067621543.1.
- (R)-3-hydroxy-cis-dodec-5-enoyl-[acyl-carrier protein] -> H2O + Trans-3-cis-5-dodecenoyl-[acyl-carrier protein] in the cytosol. 3-hydroxyacyl-[acyl-carrier-protein] dehydratase (n-C12:1) (EC 4.2.1.61), encoded by WP_067625737.1.
- H+ + NADH + Trans-3-cis-5-dodecenoyl-[acyl-carrier protein] -> Cis-dodec-5-enoyl-[acyl-carrier protein] (n-C12:1) + NAD+ in the cytosol. Enoyl-[acyl-carrier-protein] reductase (NADH) (n-C12:1) (EC 1.3.1.9), encoded by WP_083511672.1.
- Cis-dodec-5-enoyl-[acyl-carrier protein] (n-C12:1) + H+ + Malonyl-[acyl-carrier protein] -> 3-oxo-cis-myristol-7-eoyl-[acyl-carrier protein] + Acyl carrier protein + CO2 in the cytosol. 3-oxoacyl-[acyl-carrier-protein] synthase (n-C14:1) (EC 2.3.1.41), encoded by WP_067621335.1.
- 3-oxo-cis-myristol-7-eoyl-[acyl-carrier protein] + H+ + NADPH -> (R)-3-hydroxy-cis-myristol-7-eoyl-[acyl-carrier protein] + NADP+ in the cytosol. 3-oxoacyl-[acyl-carrier-protein] reductase (n-C14:1) (EC 1.1.1.100), encoded by WP_067620944.1 or WP_067621333.1 or WP_067621478.1 or WP_067621543.1.
- (R)-3-hydroxy-cis-myristol-7-eoyl-[acyl-carrier protein] -> H2O + Trans-3-cis-7-myristoleoyl-[acyl-carrier protein] in the cytosol. 3-hydroxyacyl-[acyl-carrier-protein] dehydratase (n-C14:1) (EC 4.2.1.61), encoded by WP_067625737.1.
- H+ + NADH + Trans-3-cis-7-myristoleoyl-[acyl-carrier protein] -> NAD+ + Cis-tetradec-7-enoyl-[acyl-carrier protein] (n-C14:1) in the cytosol. Enoyl-[acyl-carrier-protein] reductase (NADH) (n-C14:1) (EC 1.3.1.9), encoded by WP_083511672.1.
- 2 D-Alanine + ATP <-> ADP + D-Alanyl-D-alanine + H+ + Phosphate in the cytosol. D-alanine-D-alanine ligase (reversible) (EC 6.3.2.4), encoded by WP_067618449.1.
- D-Alanyl-D-alanine + ATP + UDP-N-acetylmuramoyl-L-alanyl-D-gamma-glutamyl-meso-2,6-diaminopimelate -> ADP + H+ + Phosphate + UDP-N-acetylmuramoyl-L-alanyl-D-glutamyl-meso-2,6-diaminopimeloyl-D-alanyl-D-alanine in the cytosol. UDP-N-acetylmuramoyl-L-alanyl-D-glutamyl-meso-2,6-diaminopimeloyl-D-alanyl-D-alanine synthetase (EC 6.3.2.10), encoded by WP_067618446.1.
- Undecaprenyl phosphate + UDP-N-acetylmuramoyl-L-alanyl-D-glutamyl-meso-2,6-diaminopimeloyl-D-alanyl-D-alanine -> Undecaprenyl-diphospho-N-acetylmuramoyl-L-alanyl-D-glutamyl-meso-2,6-diaminopimeloyl-D-alanyl-D-alanine + UMP in the cytosol. Phospho-N-acetylmuramoyl-pentapeptide-transferase (meso-2,6-diaminopimelate) (EC 2.7.8.13), encoded by WP_067620739.1 or WP_067621683.1.
- UDP-N-acetyl-D-glucosamine + Undecaprenyl-diphospho-N-acetylmuramoyl-L-alanyl-D-glutamyl-meso-2,6-diaminopimeloyl-D-alanyl-D-alanine -> H+ + Undecaprenyl-diphospho-N-acetylmuramoyl-(N-acetylglucosamine)-L-ala-D-glu-meso-2,6-diaminopimeloyl-D-ala-D-ala + UDP in the cytosol. UDP-N-acetylglucosamine-N-acetylmuramyl-(pentapeptide)pyrophosphoryl-undecaprenol N-acetylglucosamine transferase (EC 2.4.1.227), encoded by WP_067620749.1.
- Undecaprenyl-diphospho-N-acetylmuramoyl-(N-acetylglucosamine)-L-ala-D-glu-meso-2,6-diaminopimeloyl-D-ala-D-ala [cytosol] <-> Undecaprenyl-diphospho-N-acetylmuramoyl-(N-acetylglucosamine)-L-ala-D-glu-meso-2,6-diaminopimeloyl-D-ala-D-ala [extracellular space]. PBP substrate translocator, encoded by WP_067620853.1.
- Two linked disacharide pentapeptide murein units (uncrosslinked, middle of chain) + Undecaprenyl-diphospho-N-acetylmuramoyl-(N-acetylglucosamine)-L-ala-D-glu-meso-2,6-diaminopimeloyl-D-ala-D-ala -> H+ + Three linked disacharide pentapeptide murein units (uncrosslinked, middle of chain) + Undecaprenyl diphosphate in the extracellular space. Murein polymerizing transglycosylase 2 (three linked units), encoded by WP_083511695.1.
- Three linked disacharide pentapeptide murein units (uncrosslinked, middle of chain) -> 2 D-Alanine + Three disacharide linked murein units (pentapeptide crosslinked tetrapeptide (A2pm->D-ala) tetrapeptide corsslinked tetrapeptide (A2pm->D-ala)) (middle of chain) in the extracellular space. Murein crosslinking transpeptidase 1A:(A2pm->D-ala) (periplasm), encoded by WP_083511695.1.
- H2O + Three disacharide linked murein units (pentapeptide crosslinked tetrapeptide (A2pm->D-ala) tetrapeptide corsslinked tetrapeptide (A2pm->D-ala)) (middle of chain) -> D-Alanine + Three disacharide linked murein units (tetrapeptide crosslinked tetrapeptide (A2pm->D-ala) & tetrapeptide corsslinked tetrapeptide (A2pm->D-ala)) (middle of chain) in the extracellular space. Murein D,D-carboxypeptidase (murein5px4px4p) (periplasm) (EC 3.4.16.4), encoded by WP_067625540.1 or WP_083511427.1.
- H2O + Undecaprenyl diphosphate -> H+ + Phosphate + Undecaprenyl phosphate in the extracellular space. Undecaprenyl-diphosphatase (periplasm), encoded by WP_067625615.1.
- 2 Undecaprenyl-diphospho-N-acetylmuramoyl-(N-acetylglucosamine)-L-ala-D-glu-meso-2,6-diaminopimeloyl-D-ala-D-ala -> 2 H+ + Two linked disacharide pentapeptide murein units (uncrosslinked, middle of chain) + 2 Undecaprenyl diphosphate in the extracellular space. Murein polymerizing transglycosylase, encoded by WP_083511695.1.
- Two linked disacharide pentapeptide murein units (uncrosslinked, middle of chain) -> D-Alanine + Two disacharide linked murein units, pentapeptide crosslinked tetrapeptide (A2pm->D-ala) (middle of chain) in the extracellular space. Murein crosslinking transpeptidase 1A:(A2pm->D-ala) (periplasm), encoded by WP_083511695.1.
- H2O + Two disacharide linked murein units, pentapeptide crosslinked tetrapeptide (A2pm->D-ala) (middle of chain) -> D-Alanine + Two disacharide linked murein units, tetrapeptide corsslinked tetrapeptide (A2pm->D-ala) (middle of chain) in the extracellular space. Murein D,D-carboxypeptidase (murein5px4p) (periplasm) (EC 3.4.16.4), encoded by WP_067625540.1 or WP_083511427.1.
- Two linked disacharide pentapeptide murein units (uncrosslinked, middle of chain) -> D-Alanyl-D-alanine + Two disacharide linked murein units, pentapeptide corsslinked tripeptide (A2pm->A2pm) (middle of chain) in the extracellular space. Murein crosslinking transpeptidase 1B:(A2pm->A2pm) (periplasm), encoded by WP_083511695.1.
- H2O + Two linked disacharide pentapeptide murein units (uncrosslinked, middle of chain) -> D-Alanine + Two linked disacharide pentapeptide and tetrapeptide murein units (uncrosslinked, middle of chain) in the extracellular space. Murein D,D-carboxypeptidase (murein5p5p) (periplasm) (EC 3.4.16.4), encoded by WP_067625540.1 or WP_083511427.1.
- H2O + Two linked disacharide pentapeptide and tetrapeptide murein units (uncrosslinked, middle of chain) -> D-Alanine + Two linked disacharide tetrapeptide murein units (uncrosslinked, middle of chain) in the extracellular space. Murein D,D-carboxypeptidase (murein5p4p) (periplasm) (EC 3.4.16.4), encoded by WP_067625540.1 or WP_083511427.1.
- ATP [cytosol] + CoA [cytosol] + Decanoate (n-C10:0) [periplasm] + H+ [periplasm] -> AMP [cytosol] + Decanoyl-CoA (n-C10:0CoA) [cytosol] + H+ [cytosol] + Diphosphate [cytosol]. Fatty-acid-CoA ligase (decanoate transport via vectoral Co-A coupling), encoded by WP_067621380.1 or WP_067621384.1 or WP_067621686.1.
- Decanoyl-CoA (n-C10:0CoA) + H2O -> CoA + Decanoate (n-C10:0) + H+ in the cytosol. Fatty-acid-CoA thioesterase (decanoate) (EC 3.1.2.2), no gene assigned.
- ATP [cytosol] + CoA [cytosol] + Dodecanoate (n-C12:0) [periplasm] + H+ [periplasm] -> AMP [cytosol] + Dodecanoyl-CoA (n-C12:0CoA) [cytosol] + H+ [cytosol] + Diphosphate [cytosol]. Fatty-acid-CoA ligase (dodecanoate transport via vectoral Co-A coupling), encoded by WP_067621380.1 or WP_067621384.1 or WP_067621686.1.
- Dodecanoyl-CoA (n-C12:0CoA) + H2O -> CoA + Dodecanoate (n-C12:0) + H+ in the cytosol. Fatty-acid-CoA thioesterase (dodecanoate) (EC 3.1.2.2), no gene assigned.
- ATP [cytosol] + CoA [cytosol] + H+ [periplasm] + Tetradecanoate (n-C14:0) [periplasm] -> AMP [cytosol] + H+ [cytosol] + Diphosphate [cytosol] + Tetradecanoyl-CoA (n-C14:0CoA) [cytosol]. Fatty-acid-CoA ligase (tetradecanoate transport via vectoral Co-A coupling), encoded by WP_067621380.1 or WP_067621384.1 or WP_067621686.1.
- H2O + Tetradecanoyl-CoA (n-C14:0CoA) -> CoA + H+ + Tetradecanoate (n-C14:0) in the cytosol. Fatty-acid-CoA thioesterase (tetradecanoate) (EC 3.1.2.2), encoded by WP_067621604.1.
- ATP [cytosol] + CoA [cytosol] + H+ [periplasm] + Tetradecenoate (n-C14:1) [periplasm] -> AMP [cytosol] + H+ [cytosol] + Diphosphate [cytosol] + Tetradecenoyl-CoA (n-C14:1CoA) [cytosol]. Fatty-acid-CoA ligase (tetradecenoate transport via vectoral Co-A coupling), encoded by WP_067621380.1 or WP_067621384.1 or WP_067621686.1.
- H2O + Tetradecenoyl-CoA (n-C14:1CoA) -> CoA + H+ + Tetradecenoate (n-C14:1) in the cytosol. Fatty-acid-CoA thioesterase (tetradecenoate), no gene assigned.
- ATP [cytosol] + CoA [cytosol] + H+ [periplasm] + Hexadecanoate (n-C16:0) [periplasm] -> AMP [cytosol] + H+ [cytosol] + Palmitoyl-CoA (n-C16:0CoA) [cytosol] + Diphosphate [cytosol]. Fatty-acid-CoA ligase (hexadecanoate transport via vectoral Co-A coupling), encoded by WP_067621380.1 or WP_067621384.1 or WP_067621686.1.
- H2O + Palmitoyl-CoA (n-C16:0CoA) -> CoA + H+ + Hexadecanoate (n-C16:0) in the cytosol. Fatty-acid-CoA thioesterase (hexadecanoate) (EC 3.1.2.22), encoded by WP_067621604.1.
- ATP [cytosol] + CoA [cytosol] + H+ [periplasm] + Hexadecenoate (n-C16:1) [periplasm] -> AMP [cytosol] + H+ [cytosol] + Hexadecenoyl-CoA (n-C16:1CoA) [cytosol] + Diphosphate [cytosol]. Fatty-acid-CoA ligase (hexadecenoate transport via vectoral Co-A coupling), encoded by WP_067621380.1 or WP_067621384.1 or WP_067621686.1.
- H2O + Hexadecenoyl-CoA (n-C16:1CoA) -> CoA + H+ + Hexadecenoate (n-C16:1) in the cytosol. Fatty-acid-CoA thioesterase (hexadecenoate), encoded by WP_067621604.1.
- ATP [cytosol] + CoA [cytosol] + H+ [periplasm] + Octadecanoate (n-C18:0) [periplasm] -> AMP [cytosol] + H+ [cytosol] + Diphosphate [cytosol] + Stearoyl-CoA (n-C18:0CoA) [cytosol]. Fatty-acid-CoA ligase (octadecanoate transport via vectoral Co-A coupling), encoded by WP_067621380.1 or WP_067621384.1 or WP_067621686.1.
- H2O + Stearoyl-CoA (n-C18:0CoA) -> CoA + H+ + Octadecanoate (n-C18:0) in the cytosol. Fatty-acid-CoA thioesterase (octadecanoate) (EC 3.1.2.2), no gene assigned.
- ATP [cytosol] + CoA [cytosol] + H+ [periplasm] + Octadecenoate (n-C18:1) [periplasm] -> AMP [cytosol] + H+ [cytosol] + Octadecenoyl-CoA (n-C18:1CoA) [cytosol] + Diphosphate [cytosol]. Fatty-acid-CoA ligase (octadecenoate transport via vectoral Co-A coupling), encoded by WP_067621380.1 or WP_067621384.1 or WP_067621686.1.
- H2O + Octadecenoyl-CoA (n-C18:1CoA) -> CoA + H+ + Octadecenoate (n-C18:1) in the cytosol. Fatty-acid-CoA thioesterase (octadecenoate), no gene assigned.
- ATP [cytosol] + CoA [cytosol] + H+ [periplasm] + Hexanoate (n-C6:0) [periplasm] -> AMP [cytosol] + H+ [cytosol] + Hexanoyl-CoA (n-C6:0CoA) [cytosol] + Diphosphate [cytosol]. Fatty-acid-CoA ligase (hexanoate transport via vectoral Co-A coupling), encoded by WP_067621380.1 or WP_067621384.1 or WP_067621686.1.
- ATP [cytosol] + CoA [cytosol] + H+ [periplasm] + Octanoate (n-C8:0) [periplasm] -> AMP [cytosol] + H+ [cytosol] + Octanoyl-CoA (n-C8:0CoA) [cytosol] + Diphosphate [cytosol]. Fatty-acid-CoA ligase (octanoate transport via vectoral Co-A coupling), encoded by WP_067621380.1 or WP_067621384.1 or WP_067621686.1.
- Acetyl-CoA + D-Glucosamine 1-phosphate -> N-Acetyl-D-glucosamine 1-phosphate + CoA + H+ in the cytosol. Glucosamine-1-phosphate N-acetyltransferase (EC 2.3.1.157), encoded by WP_067619249.1 or WP_067621254.1.
- N-Acetyl-D-glucosamine 1-phosphate + H+ + UTP -> Diphosphate + UDP-N-acetyl-D-glucosamine in the cytosol. UDP-N-acetylglucosamine diphosphorylase (EC 2.7.7.23), encoded by WP_067619249.1 or WP_067621254.1.
- Phosphoenolpyruvate + UDP-N-acetyl-D-glucosamine -> Phosphate + UDP-N-acetyl-3-O-(1-carboxyvinyl)-D-glucosamine in the cytosol. UDP-N-acetylglucosamine 1-carboxyvinyltransferase (EC 2.5.1.7), encoded by WP_067620753.1 or WP_067620771.1 or WP_067624834.1.
- H+ + NADPH + UDP-N-acetyl-3-O-(1-carboxyvinyl)-D-glucosamine -> NADP+ + UDP-N-acetylmuramate in the cytosol. UDP-N-acetylenolpyruvoylglucosamine reductase (EC 1.3.1.98), encoded by WP_067620751.1.
- L-Alanine + ATP + UDP-N-acetylmuramate -> ADP + H+ + Phosphate + UDP-N-acetylmuramoyl-L-alanine in the cytosol. UDP-N-acetylmuramoyl-L-alanine synthetase (EC 6.3.2.8), encoded by WP_083511422.1.
- ATP + D-Glutamate + UDP-N-acetylmuramoyl-L-alanine -> ADP + H+ + Phosphate + UDP-N-acetylmuramoyl-L-alanyl-D-glutamate in the cytosol. UDP-N-acetylmuramoyl-L-alanyl-D-glutamate synthetase (EC 6.3.2.9), encoded by WP_067620742.1.
- Meso-2,6-Diaminoheptanedioate + ATP + UDP-N-acetylmuramoyl-L-alanyl-D-glutamate -> ADP + H+ + Phosphate + UDP-N-acetylmuramoyl-L-alanyl-D-gamma-glutamyl-meso-2,6-diaminopimelate in the cytosol. UDP-N-acetylmuramoyl-L-alanyl-D-glutamyl-meso-2,6-diaminopimelate synthetase (EC 6.3.2.13), encoded by WP_067619351.1 or WP_067620736.1.
- CTP + D-Glucose 1-phosphate + H+ <-> Diphosphate + CDP-glucose in the cytosol. Alpha-D-glucose cytidylyltransferase (EC 2.7.7.33), no gene assigned.
- CDP-glucose -> H2O + CDP-4-dehydro-6-deoxy-D-glucose in the cytosol. CDP glucose 4 6 dehydratase (EC 4.2.1.45), no gene assigned.
- H+ + NADH + CDP-4-dehydro-6-deoxy-D-glucose -> H2O + NAD+ + CDP-4-dehydro-3-6-dideoxy-D-glucose in the cytosol. CDP 4 dehydro 6 deoxyglucose reductase, no gene assigned.
- H+ + NADH + CDP-4-dehydro-3-6-dideoxy-D-glucose -> NAD+ + CDP-abequose in the cytosol. CDP abequose synthase, no gene assigned.
- CDP-abequose + Undecaprenyl diphosphate galactose-rhamnose-mannose -> CDP + H+ + Undecaprenyl diphosphate galactose-rhamnose-mannose-abequose in the cytosol. Abequosyl transferase, no gene assigned.
- Acetyl-CoA + Undecaprenyl diphosphate galactose-rhamnose-mannose-abequose -> CoA + Undecaprenyl diphosphate galactose-rhamnose-mannose-abequose-acetyl in the cytosol. O-antigen Acetyl-Transferase, no gene assigned.
- DTTP + D-Glucose 1-phosphate + H+ -> DTDPglucose + Diphosphate in the cytosol. Glucose-1-phosphate thymidylyltransferase (EC 2.7.7.24), encoded by WP_067624400.1 or WP_067624416.1.
- DTDPglucose -> DTDP-4-dehydro-6-deoxy-D-glucose + H2O in the cytosol. DTDPglucose 4,6-dehydratase (EC 4.2.1.46), encoded by WP_067618954.1 or WP_067624419.1 or WP_083511842.1 or WP_083511861.1.
- DTDP-4-dehydro-6-deoxy-D-glucose -> DTDP-4-dehydro-6-deoxy-L-mannose in the cytosol. DTDP-4-dehydrorhamnose 3,5-epimerase (EC 5.1.3.13), encoded by WP_067624425.1.
- DTDP-4-dehydro-6-deoxy-L-mannose + H+ + NADPH -> DTDP-L-rhamnose + NADP+ in the cytosol. DTDP-4-dehydrorhamnose reductase (EC 1.1.1.133), encoded by WP_067624422.1.
- DTDP-L-rhamnose + Undecaprenyl diphosphate galactose -> DTDP + H+ + Undecaprenyl diphosphate galactose-rhamnose in the cytosol. Rhamnosyl transferase, no gene assigned.
- GDP-D-mannose + Undecaprenyl diphosphate galactose-rhamnose -> GDP + H+ + Undecaprenyl diphosphate galactose-rhamnose-mannose in the cytosol. Mannosyl transferase, no gene assigned.
- D-Glucose 1-phosphate + H+ + UTP -> Diphosphate + UDPglucose in the cytosol. UTP-glucose-1-phosphate uridylyltransferase (irreversible) (EC 2.7.7.9), encoded by WP_067623965.1 or WP_067624342.1.
- H2O + 2 NAD+ + UDPglucose -> 3 H+ + 2 NADH + UDP-D-glucuronate in the cytosol. UDPglucose 6-dehydrogenase (EC 1.1.1.22), encoded by WP_067622175.1.
- D-Fructose 6-phosphate + L-Glutamine -> D-Glucosamine 6-phosphate + L-Glutamate in the cytosol. Glutamine-fructose-6-phosphate transaminase (EC 2.6.1.16), encoded by WP_067621122.1.
- D-Glucosamine 1-phosphate <-> D-Glucosamine 6-phosphate in the cytosol. Phosphoglucosamine mutase (EC 5.4.2.10), encoded by WP_067621121.1.
- D-Glutamate <-> L-Glutamate in the cytosol. Glutamate racemase (EC 5.1.1.3), encoded by WP_067617488.1.
- GDP + H+ + D-Mannose 1-phosphate -> GDP-D-mannose + Phosphate in the cytosol. Mannose-1-phosphate guanylyltransferase (GDP) (EC 2.7.7.22), encoded by WP_067625537.1.
- GDP-D-mannose + H2O -> GDP + H+ + D-Mannose in the cytosol. GDP-mannose mannosyl hydrolase, encoded by WP_067621457.1.
- H2O + Two linked disacharide pentapeptide and tripeptide murein units (uncrosslinked, middle of chain) -> D-Alanine + Two linked disacharide tetrapeptide and tripeptide murein units (uncrosslinked, middle of chain) in the extracellular space. Murein D,D-carboxypeptidase (murein5p3p) (periplasm) (EC 3.4.16.4), encoded by WP_067625540.1 or WP_083511427.1.
- H2O + 1D-myo-Inositol 1-phosphate -> Myo-Inositol + Phosphate in the cytosol. Myo-inositol 1-phosphatase (EC 3.1.3.25), encoded by WP_067618661.1 or WP_067623619.1 or WP_083511800.1.
- H2O + Undecaprenyl diphosphate -> H+ + Phosphate + Undecaprenyl phosphate in the cytosol. Undecaprenyl-diphosphatase, encoded by WP_067618086.1 or WP_067625615.1.
- 2 H+ + Undecaprenyl phosphate + UDPgalactose -> UMP + Undecaprenyl diphosphate galactose in the cytosol. Undecaprenol-phosphate galactosephosphotransferase, no gene assigned.